A KEGG organism pathway
Organism: Streptomyces antimycoticus (Prokaryotes > Bacteria > Actinomycetota > Streptomyces)
Genes are placed on KEGG's reference pathway by orthology. The organism may not use every step.
Only part of this genome's gene assignments is listed here.

Reactions
- Dolichyl phosphate D-mannose + [Protein]-L-serine => (Man)1 (Ser/Thr)1. Dolichyl phosphate D-mannose + [Protein]-L-serine <=> Dolichyl phosphate + G13027 (R07620, EC 2.4.1.109). Catalysed by dolichyl-phosphate-mannose-protein mannosyltransferase: QR300_17550.

This pathway is Mannose type O-glycan biosynthesis - Streptomyces antimycoticus.
KEGG pathway sant00515
Class: Metabolism > Glycan biosynthesis and metabolism
